TRNA-queuosine biosynthesis in Aquamicrobium lusatiense

Class: tRNA modification. Proteins placed by automatic annotation (unreviewed entries).

Member: tRNA-guanosine(34) preQ1 transglycosylase (EC 2.4.2.29). Genes: tgt (HNR59_002201, A0A7W9VVL2)
  7-aminomethyl-7-carbaguanine + guanosine(34) in tRNA = 7-aminomethyl-7-carbaguanosine(34) in tRNA + guanine [RHEA:24104]
Member: S-adenosylmethionine:tRNA ribosyltransferase-isomerase (EC 2.4.99.17). Genes: queA (HNR59_002200, A0A7W9VW27)
  7-aminomethyl-7-carbaguanosine(34) in tRNA + S-adenosyl-L-methionine = epoxyqueuosine(34) in tRNA + adenine + L-methionine + 2 H(+) [RHEA:32155]
Member: epoxyqueuosine reductase (EC 1.17.99.6). Genes: queG (HNR59_000912, A0A7W9VV08), queH (HNR59_001871, A0A7W9VV97)
  epoxyqueuosine(34) in tRNA + AH2 = queuosine(34) in tRNA + A + H2O [RHEA:32159]
